1547448.3 (emmamglass/ProbioticsAndWomensHealth): Nitrotoluene degradation
Organism: Arachnia rubra
3 reactions and 2 genes.
The model file names no subsystems; reactions are grouped by the subsystem or pathway that their identifiers have in BiGG, VMH, KEGG or MetaCyc, so a group may be only a fragment of its pathway.
Gene identifiers with a prefix, such as ppc:HMPREF9154_0164, appear to be sequence matches in KEGG and can belong to other species.

1. rxn07804 (rxn07804_c), EC 1.-.-.-
   Trinitrotoluene + 2 NADPH + 2 H+ <-> 4-Hydroxylamino-2,6-dinitrotoluene + H2O + 2 NADP  (cytosol)
   Genes: ppc:HMPREF9154_0164 or pmeg:FNZ07_14645

2. rxn07807 (rxn07807_c), EC 1.-.-.-
   2 NADH + 2 H+ + Trinitrotoluene <-> H2O + 2 NAD + 4-Hydroxylamino-2,6-dinitrotoluene  (cytosol)
   Genes: ppc:HMPREF9154_0164 or pmeg:FNZ07_14645

3. rxn07832 (rxn07832_c), EC 1.-.-.-
   2 NADH + 2 H+ + Trinitrotoluene <-> 2-Hydroxylamino-4,6-dinitrotoluene + H2O + 2 NAD  (cytosol)
   Genes: ppc:HMPREF9154_0164 or pmeg:FNZ07_14645